5-methoxycarbonylmethyl-2-thiouridine-tRNA biosynthesis in Neodiprion lecontei

Class: tRNA modification. Proteins placed by automatic annotation (unreviewed entries).

Member: tRNA carboxymethyluridine synthase (EC 2.3.1.311). Genes: LOC107221227 (A0A6J0BMZ9)
  uridine(34) in tRNA + acetyl-CoA + S-adenosyl-L-methionine + H2O = 5-(carboxymethyl)uridine(34) in tRNA + 5'-deoxyadenosine + L-methionine + CoA + 2 H(+) [RHEA:61020]
Other members. Genes: LOC107219068 (A0A6J0BCJ3), LOC107219156 (A0A6J0BF08), LOC107220426 (A0A6J0BJ04), LOC107221969 (A0A6J0BPY2), LOC107223404 (A0A6J0BVU1), LOC107224351 (A0A6J0C0B5), LOC107225291 (A0A6J0C469), LOC107225927 (A0A6J0C648)
